L-histidine biosynthesis in Chelatococcus composti

Class: Amino-acid biosynthesis. Proteins placed by automatic annotation (unreviewed entries).

Sub-pathway: L-histidine from 5-phospho-alpha-D-ribose 1-diphosphate
Step 1 of 9: ATP phosphoribosyltransferase (EC 2.4.2.17). Genes: hisG (HNQ73_002209, A0A841KH57)
  1-(5-phospho-beta-D-ribosyl)-ATP + diphosphate = 5-phospho-alpha-D-ribose 1-diphosphate + ATP [RHEA:18473]
Step 2 of 9: phosphoribosyl-ATP diphosphatase (EC 3.6.1.31). Genes: hisE (HNQ73_001105, A0A841K4N8)
  1-(5-phospho-beta-D-ribosyl)-ATP + H2O = 1-(5-phospho-beta-D-ribosyl)-5'-AMP + diphosphate + H(+) [RHEA:22828]
Step 3 of 9: phosphoribosyl-AMP cyclohydrolase (EC 3.5.4.19); phosphoribosyl-ATP diphosphatase (EC 3.6.1.31). Genes: hisI (HNQ73_000161, A0A841KAN7)
  1-(5-phospho-beta-D-ribosyl)-5'-AMP + H2O = 1-(5-phospho-beta-D-ribosyl)-5-[(5-phospho-beta-D-ribosylamino)methylideneamino]imidazole-4-carboxamide [RHEA:20049]
  1-(5-phospho-beta-D-ribosyl)-ATP + H2O = 1-(5-phospho-beta-D-ribosyl)-5'-AMP + diphosphate + H(+) [RHEA:22828]
Step 4 of 9: 1-(5-phosphoribosyl)-5-[(5-phosphoribosylamino)methylideneamino]imidazole-4-carboxamide isomerase (EC 5.3.1.16). Genes: hisA (HNQ73_001107, A0A841KDZ4)
  1-(5-phospho-beta-D-ribosyl)-5-[(5-phospho-beta-D-ribosylamino)methylideneamino]imidazole-4-carboxamide = 5-[(5-phospho-1-deoxy-D-ribulos-1-ylimino)methylamino]-1-(5-phospho-beta-D-ribosyl)imidazole-4-carboxamide [RHEA:15469]
Step 5 of 9: imidazole glycerol-phosphate synthase (EC 4.3.2.10). Genes: hisF (HNQ73_001106, A0A841K3Z0)
  5-[(5-phospho-1-deoxy-D-ribulos-1-ylimino)methylamino]-1-(5-phospho-beta-D-ribosyl)imidazole-4-carboxamide + L-glutamine = D-erythro-1-(imidazol-4-yl)glycerol 3-phosphate + 5-amino-1-(5-phospho-beta-D-ribosyl)imidazole-4-carboxamide + L-glutamate + H(+) [RHEA:24793]
Step 5 of 9: imidazole glycerol-phosphate synthase (EC 4.3.2.10); glutaminase (EC 3.5.1.2). Genes: hisH (HNQ73_001108, A0A841K620)
  5-[(5-phospho-1-deoxy-D-ribulos-1-ylimino)methylamino]-1-(5-phospho-beta-D-ribosyl)imidazole-4-carboxamide + L-glutamine = D-erythro-1-(imidazol-4-yl)glycerol 3-phosphate + 5-amino-1-(5-phospho-beta-D-ribosyl)imidazole-4-carboxamide + L-glutamate + H(+) [RHEA:24793]
  L-glutamine + H2O = L-glutamate + NH4(+) [RHEA:15889]
Step 6 of 9: imidazoleglycerol-phosphate dehydratase (EC 4.2.1.19). Genes: hisB (HNQ73_001110, A0A841K7R2)
  D-erythro-1-(imidazol-4-yl)glycerol 3-phosphate = 3-(imidazol-4-yl)-2-oxopropyl phosphate + H2O [RHEA:11040]
Step 7 of 9: histidinol-phosphate transaminase (EC 2.6.1.9). Genes: hisC (HNQ73_002707, A0A841KAE1)
  L-histidinol phosphate + 2-oxoglutarate = 3-(imidazol-4-yl)-2-oxopropyl phosphate + L-glutamate [RHEA:23744]
Step 8 of 9: histidinol-phosphatase (EC 3.1.3.15). Genes: HNQ73_001474 (A0A841K5T9)
  L-histidinol phosphate + H2O = L-histidinol + phosphate [RHEA:14465]
Step 9 of 9: histidinol dehydrogenase (EC 1.1.1.23). Genes: hisD (HNQ73_003232, A0A841KDZ9)
  L-histidinol + 2 NAD(+) + H2O = L-histidine + 2 NADH + 3 H(+) [RHEA:20641]
